Myo-inositol biosynthesis in Ziziphus jujuba

Class: Polyol metabolism. Proteins placed by automatic annotation (unreviewed entries).

Sub-pathway: myo-inositol from D-glucose 6-phosphate
Step 1 of 2: inositol-3-phosphate synthase (EC 5.5.1.4). Genes: LOC107425442 (A0A6P4APN4)
  D-glucose 6-phosphate = 1D-myo-inositol 3-phosphate [RHEA:10716]
Step 2 of 2: inositol-phosphate phosphatase (EC 3.1.3.25). Genes: A0A075F954
  a myo-inositol phosphate + H2O = myo-inositol + phosphate [RHEA:24056]
